# Cell cycle organisation > mitosis and meiosis > meiotic recombination > meiotic crossover > FANCM-MHF DNA remodeling complex > component MHF1

Organism: Oryza sativa ssp. indica
Source: MapMan bin assignment (PLAZA 5.0)

Genes assigned to this bin (1):
- OsR498G0408463500.01

Identifier: 13.3.5.5.4.2
Parent bin: Cell cycle organisation > mitosis and meiosis > meiotic recombination > meiotic crossover > FANCM-MHF DNA remodeling complex
